One subsystem of EMBL GEMs Acidomonas methanolica NBRC 104435 MB58, a genome-scale metabolic model of Acidomonas methanolica NBRC 104435 MB58: 125 reactions and 93 genes.
The model file names no subsystems; reactions are grouped by the subsystem or pathway that their identifiers have in BiGG, VMH, KEGG or MetaCyc, so a group may be only a fragment of its pathway.

1. 4-amino-4-deoxychorismate synthase, EC 2.6.1.85
   Chorismate + L-Glutamine -> 4-amino-4-deoxychorismate + L-Glutamate  (cytosol)
   Genes: WP_042055565.1 and WP_042056546.1

2. 4-aminobenzoate synthase, EC 4.1.3.38
   4-amino-4-deoxychorismate -> 4-Aminobenzoate + H+ + Pyruvate  (cytosol)
   Genes: WP_042057384.1

3. Dihydrofolate synthase, EC 6.3.2.17
   ATP + Dihydropteroate + L-Glutamate -> ADP + 7,8-Dihydrofolate + H+ + Phosphate  (cytosol)
   Genes: WP_042061079.1

4. Dihydrofolate reductase, EC 1.5.1.3
   7,8-Dihydrofolate + H+ + NADPH <-> NADP+ + 5,6,7,8-Tetrahydrofolate  (cytosol)

5. Gamma-glutamylcysteine synthetase, EC 6.3.2.2
   ATP + L-Cysteine + L-Glutamate -> ADP + Gamma-L-Glutamyl-L-cysteine + H+ + Phosphate  (cytosol)

6. Glutathione synthetase, EC 6.3.2.3
   ATP + Gamma-L-Glutamyl-L-cysteine + Glycine -> ADP + Reduced glutathione + H+ + Phosphate  (cytosol)
   Genes: WP_081797516.1

7. Formaldehyde glutathione ligase (spontaneous), EC 4.4.1.22
   Formaldehyde + Reduced glutathione <-> Hydroxymethylglutathione  (cytosol)
   Genes: none (spontaneous)

8. Formaldehyde dehydrogenase, EC 1.1.1, 1.1.1.284
   Hydroxymethylglutathione + NAD+ <-> S-Formylglutathione + H+ + NADH  (cytosol)

9. S-Formylglutathione hydralase, EC 3.1.2.12
   S-Formylglutathione + H2O -> Formate + Reduced glutathione + H+  (cytosol)
   Genes: WP_042057665.1

10. Glutathione oxidoreductase, EC 1.8.1.7
   Oxidized glutathione + H+ + NADPH <-> 2 Reduced glutathione + NADP+  (cytosol)
   Genes: WP_042056305.1

11. Glutamyl-tRNA synthetase, EC 6.1.1.24
   ATP + L-Glutamate + TRNA (Glu) -> AMP + L-Glutamyl-tRNA(Glu) + Diphosphate  (cytosol)
   Genes: WP_042056294.1 or WP_042057049.1

12. Glutamyl-tRNA reductase, EC 1.2.1.70
   L-Glutamyl-tRNA(Glu) + H+ + NADPH -> L-Glutamate 1-semialdehyde + NADP+ + TRNA (Glu)  (cytosol)

13. Glutamate-1-semialdehyde aminotransferase, EC 5.4.3.8
   L-Glutamate 1-semialdehyde <-> 5-Amino-4-oxopentanoate  (cytosol)

14. Porphobilinogen synthase, EC 4.2.1.24
   2 5-Amino-4-oxopentanoate -> H+ + 2 H2O + Porphobilinogen  (cytosol)
   Genes: WP_042055336.1

15. Hydroxymethylbilane synthase, EC 4.3.1.8
   H2O + 4 Porphobilinogen -> Hydroxymethylbilane + 4 Ammonium  (cytosol)
   Genes: WP_042061180.1

16. Uroporphyrinogen-III synthase, EC 4.2.1.75
   Hydroxymethylbilane -> H2O + Uroporphyrinogen III  (cytosol)

17. Uroporphyrinogen methyltransferase, EC 2.1.1.107
   2 S-Adenosyl-L-methionine + Uroporphyrinogen III -> 2 S-Adenosyl-L-homocysteine + Dihydrosirohydrochlorin + H+  (cytosol)
   Genes: WP_042056554.1

18. Sirohydrochlorin dehydrogenase (NAD), EC 1.3.1.76
   Dihydrosirohydrochlorin + NAD+ -> H+ + NADH + Sirohydrochlorin  (cytosol)
   Genes: WP_042056554.1

19. Sirohydrochlorin ferrochelatase, EC 4.99.1.4
   Fe2+ + Sirohydrochlorin -> 3 H+ + Siroheme  (cytosol)
   Genes: WP_042056554.1

20. Uroporphyrinogen decarboxylase (uroporphyrinogen III), EC 4.1.1.37
   4 H+ + Uroporphyrinogen III -> 4 CO2 + Coproporphyrinogen III  (cytosol)
   Genes: WP_081797661.1

21. Coproporphyrinogen oxidase (O2 required), EC 1.3.3.3
   Coproporphyrinogen III + 2 H+ + O2 -> 2 CO2 + 2 H2O + Protoporphyrinogen IX  (cytosol)
   Genes: WP_042055530.1 or WP_042057913.1

22. Protoporphyrinogen oxidase (aerobic), EC 1.3.3.4
   1.5 O2 + Protoporphyrinogen IX -> 3 H2O + Protoporphyrin  (cytosol)
   Genes: WP_042059756.1

23. Ferrochelatase, EC 4.99.1.1
   Fe2+ + Protoporphyrin -> 2 H+ + Protoheme  (cytosol)
   Genes: WP_042058487.1

24. Heme O synthase, EC 2.5.1.-
   Farnesyl diphosphate + H2O + Protoheme -> Heme O + Diphosphate  (cytosol)
   Genes: WP_042057645.1

25. Oxygen Independent coproporphyrinogen-III oxidase, EC 1.3.99.22
   2 S-Adenosyl-L-methionine + Coproporphyrinogen III -> 2 CO2 + 2 5'-Deoxyadenosine + 2 L-Methionine + Protoporphyrinogen IX  (cytosol)
   Genes: WP_042055530.1

26. 5'-deoxyadenosine nuclosidase
   5'-Deoxyadenosine + H2O -> 5'-deoxyribose + Adenine  (cytosol)

27. O-Phospho-4-hydroxy-L-threonine:2-oxoglutarate aminotransferase, EC 2.6.1.52
   L-Glutamate + 2-Oxo-3-hydroxy-4-phosphobutanoate <-> 2-Oxoglutarate + O-Phospho-4-hydroxy-L-threonine  (cytosol)

28. 4-Hydroxy-L-threonine synthase, EC 4.2.3.1
   H2O + O-Phospho-4-hydroxy-L-threonine -> 4-Hydroxy-L-threonine + Phosphate  (cytosol)
   Genes: WP_042057639.1

29. Pyridoxine 5'-phosphate synthase
   1-deoxy-D-xylulose 5-phosphate + NAD+ + O-Phospho-4-hydroxy-L-threonine -> CO2 + H+ + 2 H2O + NADH + Pyridoxine 5'-phosphate + Phosphate  (cytosol)
   Genes: WP_042060510.1 and WP_042060526.1

30. Pyridoxine 5'-phosphate oxidase, EC 1.4.3.5
   O2 + Pyridoxine 5'-phosphate -> Hydrogen peroxide + Pyridoxal 5'-phosphate  (cytosol)
   Genes: WP_081797524.1

31. D-alanine transaminase
   D-Alanine + Pyridoxal 5'-phosphate -> Pyridoxamine 5'-phosphate + Pyruvate  (cytosol)
   Genes: WP_042055334.1

32. Hypothetical enyme, EC 3.1.3.74
   H2O + Pyridoxamine 5'-phosphate -> Phosphate + Pyridoxamine  (cytosol)

33. Pyridoxamine 5'-phosphate oxidase, EC 1.4.3.5
   H2O + O2 + Pyridoxamine 5'-phosphate -> Hydrogen peroxide + Ammonium + Pyridoxal 5'-phosphate  (cytosol)
   Genes: WP_081797524.1

34. Alanine transaminase
   L-Alanine + Pyridoxal 5'-phosphate -> Pyridoxamine 5'-phosphate + Pyruvate  (cytosol)
   Genes: WP_042055334.1

35. Pyridoxal 5-phosphate phosphatase, EC 3.1.3.74
   H2O + Pyridoxal 5'-phosphate -> Phosphate + Pyridoxal  (cytosol)
   Genes: WP_042055419.1

36. Pyridoxal kinase, EC 2.7.1.35
   ATP + Pyridoxal -> ADP + H+ + Pyridoxal 5'-phosphate  (cytosol)

37. Pyridoxine 5-phosphate phosphatase, EC 3.1.3.74
   H2O + Pyridoxine 5'-phosphate -> Phosphate + Pyridoxine  (cytosol)
   Genes: WP_042055419.1

38. S-adenosylmethione:2-demthylmenaquinole methyltransferase (menaquinone 8), EC 2.1.1.163
   2-Demethylmenaquinol 8 + S-Adenosyl-L-methionine -> S-Adenosyl-L-homocysteine + H+ + Menaquinol 8  (cytosol)
   Genes: WP_042059207.1 or WP_081797513.1

39. 4-amino-2-methyl-5-phosphomethylpyrimidine synthetase
   5-amino-1-(5-phospho-D-ribosyl)imidazole + H2O -> 4-Amino-2-methyl-5-phosphomethylpyrimidine + 2 Formate + 4 H+  (cytosol)
   Genes: WP_042058718.1

40. Phosphomethylpyrimidine kinase, EC 2.7.4.7
   4-Amino-2-methyl-5-phosphomethylpyrimidine + ATP -> 2-Methyl-4-amino-5-hydroxymethylpyrimidine diphosphate + ADP  (cytosol)
   Genes: WP_042055458.1

41. Thiamine-phosphate diphosphorylase, EC 2.5.1.3
   2-Methyl-4-amino-5-hydroxymethylpyrimidine diphosphate + 4-Methyl-5-(2-phosphoethyl)-thiazole + H+ -> Diphosphate + Thiamin monophosphate  (cytosol)
   Genes: WP_042055458.1 or WP_042059178.1 or WP_081797437.1

42. Thiamine-phosphate kinase, EC 2.7.4.16
   ATP + Thiamin monophosphate -> ADP + Thiamine diphosphate  (cytosol)
   Genes: WP_042056050.1

43. 4-amino-2-methyl-5-phosphomethylpyrimidine synthetase
   5-amino-1-(5-phospho-D-ribosyl)imidazole + H2O + NAD+ -> 4-Amino-2-methyl-5-phosphomethylpyrimidine + 2 Formate + 3 H+ + NADH  (cytosol)
   Genes: WP_042058718.1

44. Aspartate 1-decarboxylase, EC 4.1.1.15
   L-Aspartate + H+ -> Beta-Alanine + CO2  (cytosol)
   Genes: WP_042059260.1

45. Pantothenate synthase, EC 6.3.2.1
   Beta-Alanine + ATP + (R)-Pantoate -> AMP + H+ + (R)-Pantothenate + Diphosphate  (cytosol)
   Genes: WP_042055233.1

46. Pantothenate kinase, EC 2.7.1.33
   ATP + (R)-Pantothenate -> D-4'-Phosphopantothenate + ADP + H+  (cytosol)
   Genes: WP_042059231.1

47. Phosphopantothenate-cysteine ligase, EC 6.3.2.5
   D-4'-Phosphopantothenate + CTP + L-Cysteine -> N-((R)-4-Phosphopantothenoyl)-L-cysteine + CMP + H+ + Diphosphate  (cytosol)
   Genes: WP_042059210.1

48. Phosphopantothenoylcysteine decarboxylase, EC 4.1.1.36
   N-((R)-4-Phosphopantothenoyl)-L-cysteine + H+ -> CO2 + Pantetheine 4'-phosphate  (cytosol)
   Genes: WP_042059210.1

49. Pantetheine-phosphate adenylyltransferase, EC 2.7.7.3
   ATP + H+ + Pantetheine 4'-phosphate -> Dephospho-CoA + Diphosphate  (cytosol)
   Genes: WP_081797441.1

50. Dephospho-CoA kinase, EC 2.7.1.24
   ATP + Dephospho-CoA -> ADP + CoA + H+  (cytosol)
   Genes: WP_042058262.1

51. Biotin synthase (ala-L producing)
   L-Cysteine + Dethiobiotin -> L-Alanine + Biotin + 2 H+  (cytosol)
   Genes: WP_042061162.1

52. Biotin synthase, EC 2.8.1.6
   Dethiobiotin + 2 Sulfur <-> Biotin + Hydrogen sulfide  (cytosol)

53. Biotin synthase, EC 2.8.1.6
   S-Adenosyl-L-methionine + Dethiobiotin + Sulfur -> Biotin + 5'-Deoxyadenosine + H+ + L-Methionine  (cytosol)
   Genes: WP_042061162.1

54. Cyclic pyranopterin monophosphate synthase, EC 4.1.99.18
   GTP + H2O -> Cyclic pyranopterin monophosphate + Diphosphate  (cytosol)
   Genes: WP_042055745.1 and WP_042062483.1

55. Molybdopterin synthase
   Cyclic pyranopterin monophosphate + Cu2+ + 2 MoaD Protein with thiocarboxylate -> 5 H+ + 2 MoaD Protein with carboxylate + Molybdopterin  (cytosol)
   Genes: WP_042055739.1 and WP_042055742.1

56. Molybdopterin synthase sulfurylase
   ATP + H+ + MoaD Protein with carboxylate -> MoaD Protein with bound AMP + Diphosphate  (cytosol)

57. MoaD sulfuration (nadh, assumed)
   IscS with bound sulfur + MoaD Protein with bound AMP + NADH -> AMP + IscS sulfur acceptor protein + MoaD Protein with thiocarboxylate + NAD+  (cytosol)
   Genes: WP_042055275.1 and WP_042055742.1

58. ISC Cysteine desulfuration
   L-Cysteine + IscS sulfur acceptor protein -> L-Alanine + IscS with bound sulfur  (cytosol)
   Genes: WP_042055275.1 or WP_042055277.1

59. Molybdopterin adenylyltransferase, EC 2.7.7.75
   ATP + H+ + Molybdopterin -> Adenylated molybdopterin + Diphosphate  (cytosol)

60. Bis-molybdenum cofactor synthase
   Molybdenum cofactor + Adenylated molybdopterin -> AMP + Bis-molybdenum cofactor + Cu2+  (cytosol)
   Genes: WP_042055799.1

61. Bis-molybdopterin guanine dinucleotide synthase (single GDP)
   Bis-molybdenum cofactor + GTP + H+ -> Bis-molybdopterin mono-guanine dinucleotide + Diphosphate  (cytosol)
   Genes: WP_081797387.1

62. Bis-molybdopterin guanine dinucleotide synthase
   Bis-molybdopterin mono-guanine dinucleotide + GTP + H+ -> Bis-molybdopterin guanine dinucleotide + Diphosphate  (cytosol)
   Genes: WP_081797387.1

63. Molybdenum cofactor synthase
   2 H+ + Molybdate + Adenylated molybdopterin -> AMP + Cu2+ + H2O + Molybdenum cofactor  (cytosol)
   Genes: WP_042055799.1

64. 3,4-Dihydroxy-2-butanone-4-phosphate synthase, EC 4.1.99.12
   D-Ribulose 5-phosphate -> 3,4-dihydroxy-2-butanone 4-phosphate + Formate + H+  (cytosol)
   Genes: WP_042057519.1

65. Riboflavin synthase, EC 2.5.1.78
   4-(1-D-Ribitylamino)-5-aminouracil + 3,4-dihydroxy-2-butanone 4-phosphate -> 6,7-Dimethyl-8-(1-D-ribityl)lumazine + 2 H2O + Phosphate  (cytosol)
   Genes: WP_042057521.1 or (WP_042057517.1 and WP_042057521.1)

66. Riboflavin synthase, EC 2.5.1.9
   2 6,7-Dimethyl-8-(1-D-ribityl)lumazine -> 4-(1-D-Ribitylamino)-5-aminouracil + Riboflavin  (cytosol)
   Genes: WP_042057517.1 or WP_042057521.1 or (WP_042057517.1 and WP_042057521.1)

67. Riboflavin kinase, EC 2.7.1.26
   ATP + Riboflavin -> ADP + FMN + H+  (cytosol)
   Genes: WP_042055605.1

68. FMN adenylyltransferase, EC 2.7.7.2
   ATP + FMN + H+ -> FAD + Diphosphate  (cytosol)
   Genes: WP_042055605.1

69. FMN reductase, EC 1.5.1.42
   FMN + H+ + NADH -> Reduced FMN + NAD+  (cytosol)
   Genes: WP_042060706.1

70. 1,4-dihydroxy-2-napthoyl-CoA synthase
   H+ + O-Succinylbenzoyl-CoA -> 1,4-dihydroxy-2-napthoyl-CoA + H2O  (cytosol)

71. 1,4-dihydroxy-2-napthoyl-CoA thioesterase
   1,4-dihydroxy-2-napthoyl-CoA + H2O -> CoA + 1,4-Dihydroxy-2-naphthoate + H+  (cytosol)
   Genes: WP_042055477.1

72. 1,4-dihydroxy-2-naphthoate octaprenyltransferase
   1,4-Dihydroxy-2-naphthoate + All-trans-Octaprenyl diphosphate -> 2-Demethylmenaquinone 8 + CO2 + H+ + Diphosphate  (cytosol)

73. S-adenosylmethione:2-demethylmenaquinone methyltransferase
   2-Demethylmenaquinone 8 + S-Adenosyl-L-methionine -> S-Adenosyl-L-homocysteine + H+ + Menaquinone 8  (cytosol)
   Genes: WP_042059207.1

74. L-aspartate oxidase
   L-Aspartate + Menaquinone 8 -> H+ + Iminoaspartate + Menaquinol 8  (cytosol)

75. Quinolinate synthase, EC 2.5.1.72
   Dihydroxyacetone phosphate + Iminoaspartate -> 2 H2O + Phosphate + Quinolinate  (cytosol)
   Genes: WP_042057564.1

76. Nicotinate-nucleotide diphosphorylase (carboxylating), EC 2.4.2.19
   2 H+ + 5-Phospho-alpha-D-ribose 1-diphosphate + Quinolinate -> CO2 + Nicotinate D-ribonucleotide + Diphosphate  (cytosol)
   Genes: WP_042057563.1

77. 1-Deoxy-D-xylulose kinase, EC 2.7.1
   ATP + 1-deoxy-D-xylulose -> ADP + 1-deoxy-D-xylulose 5-phosphate + H+  (cytosol)

78. 1-deoxy-D-xylulose reductoisomerase, EC 1.1.1.267
   1-deoxy-D-xylulose 5-phosphate + H+ + NADPH -> 2-C-methyl-D-erythritol 4-phosphate + NADP+  (cytosol)
   Genes: WP_042062021.1

79. 2-C-methyl-D-erythritol 4-phosphate cytidylyltransferase, EC 2.7.7.60
   2-C-methyl-D-erythritol 4-phosphate + CTP + H+ -> 4-(cytidine 5'-diphospho)-2-C-methyl-D-erythritol + Diphosphate  (cytosol)

80. 4-(cytidine 5'-diphospho)-2-C-methyl-D-erythritol kinase, EC 2.7.1.148
   4-(cytidine 5'-diphospho)-2-C-methyl-D-erythritol + ATP -> 2-phospho-4-(cytidine 5'-diphospho)-2-C-methyl-D-erythritol + ADP + H+  (cytosol)
   Genes: WP_081797725.1

81. 2-C-methyl-D-erythritol 2,4-cyclodiphosphate synthase, EC 4.6.1.12
   2-phospho-4-(cytidine 5'-diphospho)-2-C-methyl-D-erythritol -> 2-C-methyl-D-erythritol 2,4-cyclodiphosphate + CMP  (cytosol)
   Genes: WP_042058725.1

82. 2C-methyl-D-erythritol 2,4 cyclodiphosphate dehydratase
   2-C-methyl-D-erythritol 2,4-cyclodiphosphate + NADH -> 1-hydroxy-2-methyl-2-(E)-butenyl 4-diphosphate + H2O + NAD+  (cytosol)
   Genes: WP_042061423.1

83. 1-hydroxy-2-methyl-2-(E)-butenyl 4-diphosphate reductase (dmpp), EC 1.17.1.2
   H+ + 1-hydroxy-2-methyl-2-(E)-butenyl 4-diphosphate + NADH -> Dimethylallyl diphosphate + H2O + NAD+  (cytosol)
   Genes: WP_042055231.1 or WP_042055630.1

84. Dimethylallyltranstransferase, EC 2.5.1.1
   Dimethylallyl diphosphate + Isopentenyl diphosphate -> Geranyl diphosphate + Diphosphate  (cytosol)
   Genes: WP_081797522.1 or WP_081797532.1

85. Geranyltranstransferase, EC 2.5.1.10
   Geranyl diphosphate + Isopentenyl diphosphate -> Farnesyl diphosphate + Diphosphate  (cytosol)
   Genes: WP_081797454.1 or WP_081797522.1 or WP_081797532.1

86. Octaprenyl pyrophosphate synthase, EC 2.5.1.90
   Farnesyl diphosphate + 5 Isopentenyl diphosphate -> All-trans-Octaprenyl diphosphate + 5 Diphosphate  (cytosol)
   Genes: WP_081797522.1

87. Undecaprenyl diphosphate synthase, EC 2.5.1, 2.5.1.31, 2.5.1.
   Farnesyl diphosphate + 8 Isopentenyl diphosphate -> 8 Diphosphate + Undecaprenyl diphosphate  (cytosol)
   Genes: WP_081797921.1

88. 1-hydroxy-2-methyl-2-(E)-butenyl 4-diphosphate reductase (ipdp), EC 1.17.1.2
   H+ + 1-hydroxy-2-methyl-2-(E)-butenyl 4-diphosphate + NADH -> H2O + Isopentenyl diphosphate + NAD+  (cytosol)
   Genes: WP_042055231.1 or WP_042055630.1

89. Thiazole phosphate synthesis
   ATP + L-Cysteine + 1-deoxy-D-xylulose 5-phosphate + L-Tyrosine -> 4-Methyl-5-(2-phosphoethyl)-thiazole + L-Alanine + AMP + CO2 + H+ + H2O + Diphosphate + 4-Hydroxy-benzyl alcohol  (cytosol)
   Genes: WP_042056050.1 or WP_042059181.1

90. Erythrose 4-phosphate dehydrogenase, EC 1.2.1.72
   D-Erythrose 4-phosphate + H2O + NAD+ <-> 4-Phospho-D-erythronate + 2 H+ + NADH  (cytosol)
   Genes: WP_042059272.1

91. Erythronate 4-phosphate (4per) dehydrogenase, EC 1.1.1.290
   4-Phospho-D-erythronate + NAD+ <-> H+ + NADH + 2-Oxo-3-hydroxy-4-phosphobutanoate  (cytosol)

92. FAD reductase, EC 1.5.1.45
   FAD + H+ + NADH -> FADH2 + NAD+  (cytosol)
   Genes: WP_042059930.1

93. GDP diphosphokinase, EC 2.7.6.5
   ATP + GDP -> AMP + H+ + Guanosine 3',5'-bis(diphosphate)  (cytosol)
   Genes: WP_042062036.1

94. Guanosine-3',5'-bis(diphosphate) 3'-diphosphatase, EC 3.1.7.2
   H2O + Guanosine 3',5'-bis(diphosphate) -> GDP + Diphosphate  (cytosol)
   Genes: WP_042062036.1

95. Glutathione hydralase (periplasmic), EC 3.4.19, 3.4.19.13
   Reduced glutathione + H2O -> Cys-Gly + L-Glutamate  (periplasm)
   Genes: WP_042055250.1 or WP_081797545.1

96. GTP cyclohydrolase I, EC 3.5.4.16
   GTP + H2O -> 2-Amino-4-hydroxy-6-(erythro-1,2,3-trihydroxypropyl)dihydropteridine triphosphate + Formate + H+  (cytosol)
   Genes: WP_042059537.1 or WP_042062295.1

97. Dihydroneopterin triphosphate pyrophosphatase, EC 3.6.1.67
   2-Amino-4-hydroxy-6-(erythro-1,2,3-trihydroxypropyl)dihydropteridine triphosphate + H2O -> Dihydroneopterin monophosphate + H+ + Diphosphate  (cytosol)
   Genes: WP_042056044.1 or WP_042057383.1 or WP_042060037.1 or WP_081797735.1

98. Dihydroneopterin monophosphate dephosphorylase, EC 3.6.1.-
   Dihydroneopterin monophosphate + H2O -> Dihydroneopterin + Phosphate  (cytosol)
   Genes: WP_042056044.1 or WP_081797735.1

99. GTP cyclohydrolase II (25drapp), EC 3.5.4.25
   GTP + 3 H2O -> 2,5-Diamino-6-(ribosylamino)-4-(3H)-pyrimidinone 5'-phosphate + Formate + 2 H+ + Diphosphate  (cytosol)
   Genes: WP_042057519.1

100. Diaminohydroxyphosphoribosylaminopryrimidine deaminase (25drapp), EC 3.5.4.26
   2,5-Diamino-6-(ribosylamino)-4-(3H)-pyrimidinone 5'-phosphate + H+ + H2O -> 5-Amino-6-(5'-phosphoribosylamino)uracil + Ammonium  (cytosol)
   Genes: WP_081797504.1

101. 5-amino-6-(5-phosphoribosylamino)uracil reductase, EC 1.1.1.193
   5-Amino-6-(5'-phosphoribosylamino)uracil + H+ + NADPH -> 5-Amino-6-(5'-phosphoribitylamino)uracil + NADP+  (cytosol)
   Genes: WP_081797504.1

102. Pyrimidine phosphatase, EC 3.1.3.-
   5-Amino-6-(5'-phosphoribitylamino)uracil + H2O -> 4-(1-D-Ribitylamino)-5-aminouracil + Phosphate  (cytosol)

103. GTP diphosphokinase, EC 2.7.6.5
   ATP + GTP -> AMP + Guanosine 3'-diphosphate 5'-triphosphate + H+  (cytosol)
   Genes: WP_042062036.1

104. Guanosine 3'-diphosphate 5'-triphosphate 3'-diphosphatase, EC 3.1.7.2
   Guanosine 3'-diphosphate 5'-triphosphate + H2O -> GTP + Diphosphate  (cytosol)
   Genes: WP_042062036.1

105. Hydroxymethylpyrimidine kinase (ATP), EC 2.7.1.49
   4-Amino-5-hydroxymethyl-2-methylpyrimidine + ATP -> 4-Amino-2-methyl-5-phosphomethylpyrimidine + ADP + H+  (cytosol)
   Genes: WP_042055458.1

106. Isochorismate synthase, EC 5.4.4.2
   Chorismate <-> Isochorismate  (cytosol)

107. Isochorismatase, EC 3.3.2.1
   H2O + Isochorismate -> 2,3-Dihydro-2,3-dihydroxybenzoate + Pyruvate  (cytosol)

108. 2,3-dihydro-2,3-dihydroxybenzoate dehydrogenase, EC 1.3.1.28
   2,3-Dihydro-2,3-dihydroxybenzoate + NAD+ <-> 2,3-Dihydroxybenzoate + H+ + NADH  (cytosol)
   Genes: WP_042061894.1

109. 2,3-dihydroxybenzoate adenylate synthase, EC 2.7.7.58
   2,3-Dihydroxybenzoate + ATP + H+ -> (2,3-Dihydroxybenzoyl)adenylate + Diphosphate  (cytosol)

110. Enterochelin synthase
   3 (2,3-Dihydroxybenzoyl)adenylate + 3 L-seryl-AMP -> 6 AMP + Enterochelin + 9 H+  (cytosol)
   Genes: WP_042055832.1

111. Lipoyl(octanoyl) transferase
   H+ + Octanoyl-ACP (n-C8:0ACP) -> Acyl carrier protein + Octanoate (protein bound)  (cytosol)
   Genes: WP_042058228.1

112. Lipoate synthase
   [4Fe-4S] iron-sulfur cluster + 2 S-Adenosyl-L-methionine + H+ + NAD+ + Octanoate (protein bound) -> [2Fe-2S] iron-sulfur cluster + 2 5'-Deoxyadenosine + 2 Fe2+ + Lipoate (protein bound) + 2 L-Methionine + NADH  (cytosol)
   Genes: WP_081797366.1

113. Biotin synthase
   [2Fe-2S] iron-sulfur cluster + S-Adenosyl-L-methionine + Dethiobiotin -> [2Fe-1S] desulfurated iron-sulfur cluster + Biotin + 5'-Deoxyadenosine + H+ + L-Methionine  (cytosol)
   Genes: WP_042061162.1

114. SUF [2Fe-2S] regeneration
   [2Fe-1S] desulfurated iron-sulfur cluster + ATP + H2O + SufBCD scaffold complex + SufSE with bound sulfur -> ADP + 5 H+ + Phosphate + SufBCD with bound [2Fe-2S] cluster + SufSE sulfur acceptor complex  (cytosol)
   Genes: WP_042059253.1 and WP_042059255.1 and WP_042059257.1 and WP_042059304.1 and WP_081797420.1

115. SUF [2Fe-2S] Synthesis II
   ATP + FADH2 + 2 Fe2+ + H2O + SufBCD with bound [2Fe-2S] cluster + 2 SufSE with bound sulfur -> ADP + FAD + 7 H+ + Phosphate + SufBCD with two bound [2Fe-2S] clusters + 2 SufSE sulfur acceptor complex  (cytosol)

116. SUF [4Fe-4S] Reduction
   FADH2 + 2 H+ + SufBCD with two bound [2Fe-2S] clusters -> FAD + SufBCD with bound [4Fe-4S] cluster  (cytosol)
   Genes: WP_042059253.1 and WP_042059255.1 and WP_042059257.1

117. SUF [4Fe-4S] Transfer
   4 H+ + SufBCD with bound [4Fe-4S] cluster -> [4Fe-4S] iron-sulfur cluster + SufBCD scaffold complex  (cytosol)

118. SUF Cysteine desulfuration
   L-Cysteine + SufSE sulfur acceptor complex -> L-Alanine + SufSE with bound sulfur  (cytosol)
   Genes: WP_042059304.1 and WP_081797420.1

119. 3-methyl-2-oxobutanoate hydroxymethyltransferase, EC 2.1.2.11
   3-Methyl-2-oxobutanoate + H2O + 5,10-Methylenetetrahydrofolate -> 2-Dehydropantoate + 5,6,7,8-Tetrahydrofolate  (cytosol)

120. 2-dehydropantoate 2-reductase, EC 1.1.1.169
   2-Dehydropantoate + H+ + NADPH -> NADP+ + (R)-Pantoate  (cytosol)

121. NAD diphosphatase, EC 3.6.1.9
   H2O + NAD+ -> AMP + 2 H+ + NMN  (cytosol)
   Genes: WP_042061832.1

122. NAD kinase, EC 2.7.1.23
   ATP + NAD+ -> ADP + H+ + NADP+  (cytosol)
   Genes: WP_042055965.1

123. Nicotinamidase, EC 3.5.1.19
   H2O + Nicotinamide -> Nicotinate + Ammonium  (cytosol)
   Genes: WP_042056409.1 or WP_042059626.1 or WP_042061681.1

124. Ribosylnicotinamide kinase, EC 2.7.1.22
   ATP + N Ribosylnicotinamide C11H15N2O5 -> ADP + H+ + NMN  (cytosol)
   Genes: WP_042061055.1

125. (L-seryl)adenylate synthase
   ATP + H+ + L-Serine <-> Diphosphate + L-seryl-AMP  (cytosol)
   Genes: WP_042059914.1

Genes: WP_042057639.1, WP_042057384.1, WP_042055565.1, WP_042056546.1, WP_042055334.1, WP_042059207.1, WP_081797513.1, WP_042058718.1, WP_081797504.1, WP_042059260.1, WP_042055799.1, WP_081797387.1, WP_042061162.1, WP_081797725.1, WP_042055745.1, WP_042062483.1, WP_042055530.1, WP_042057913.1, WP_042057519.1, WP_042061894.1, WP_042061079.1, WP_042055477.1, WP_081797522.1, WP_081797532.1, WP_042055231.1, WP_042055630.1, WP_042056044.1, WP_081797735.1, WP_042057383.1, WP_042060037.1, WP_042058262.1, WP_042062021.1, WP_042059272.1, WP_042055832.1, WP_042059930.1, WP_042058487.1, WP_042055605.1, WP_042060706.1, WP_042062036.1, WP_042056294.1, WP_042057049.1, WP_081797454.1, WP_042056305.1, WP_042055250.1, WP_081797545.1, WP_081797516.1, WP_042059537.1, WP_042062295.1, WP_042057645.1, WP_042061180.1, WP_042055458.1, WP_042055275.1, WP_042055277.1, WP_042058228.1, WP_081797366.1, WP_042061423.1, WP_042058725.1, WP_042055742.1, WP_042055739.1, WP_042061832.1, WP_042055965.1, WP_042056409.1, WP_042059626.1, WP_042061681.1, WP_042057563.1, WP_042055233.1, WP_081797524.1, WP_042060510.1, WP_042060526.1, WP_042055419.1, WP_042059231.1, WP_042055336.1, WP_042059210.1, WP_042059756.1, WP_081797441.1, WP_042057564.1, WP_042057521.1, WP_042057517.1, WP_042061055.1, WP_042059253.1, WP_042059255.1, WP_042059257.1, WP_042059304.1, WP_081797420.1, WP_042059914.1, WP_042057665.1, WP_042056554.1, WP_042056050.1, WP_042059181.1, WP_042059178.1, WP_081797437.1, WP_081797921.1, WP_081797661.1

Subsystem: Cofactor and Prosthetic Group Biosynthesis